EMBL GEMs Gallibacterium anatis UMN179: Tyrosine, Tryptophan, and Phenylalanine Metabolism
Organism: Gallibacterium anatis UMN179
20 reactions and 20 genes.
The model file names no subsystems; reactions are grouped by the subsystem or pathway that their identifiers have in BiGG, VMH, KEGG or MetaCyc, so a group may be only a fragment of its pathway.

1. 3-deoxy-D-arabino-heptulosonate 7-phosphate synthetase, EC 2.5.1.54
   D-Erythrose 4-phosphate + H2O + Phosphoenolpyruvate -> 2-Dehydro-3-deoxy-D-arabino-heptonate 7-phosphate + Phosphate  (cytosol)
   Genes: WP_013745005.1 or WP_013746995.1

2. 3-dehydroquinate synthase, EC 4.2.3.4
   2-Dehydro-3-deoxy-D-arabino-heptonate 7-phosphate -> 3-Dehydroquinate + Phosphate  (cytosol)
   Genes: WP_013746276.1

3. 3-dehydroquinate dehydratase, irreversible, EC 4.2.1.10
   3-Dehydroquinate -> 3-Dehydroshikimate + H2O  (cytosol)
   Genes: WP_013746257.1

4. Shikimate dehydrogenase, EC 1.1.1.282
   3-Dehydroshikimate + H+ + Nicotinamide adenine dinucleotide phosphate - reduced <-> Nicotinamide adenine dinucleotide phosphate + Shikimate  (cytosol)
   Genes: WP_013746201.1

5. Shikimate kinase, EC 2.7.1.71
   ATP + Shikimate -> ADP + H+ + Shikimate 5-phosphate  (cytosol)
   Genes: WP_013746277.1

6. 3-phosphoshikimate 1-carboxyvinyltransferase, EC 2.5.1.19
   Phosphoenolpyruvate + Shikimate 5-phosphate <-> 5-O-(1-Carboxyvinyl)-3-phosphoshikimate + Phosphate  (cytosol)
   Genes: WP_013746824.1

7. Chorismate synthase, EC 4.2.3.5
   5-O-(1-Carboxyvinyl)-3-phosphoshikimate -> Chorismate + Phosphate  (cytosol)
   Genes: WP_013746778.1

8. Anthranilate synthase, EC 4.1.3.27
   Chorismate + L-Glutamine -> Anthranilate + L-Glutamate + H+ + Pyruvate  (cytosol)
   Genes: (WP_013744843.1 and WP_013744845.1) or (WP_013745377.1 and WP_013745378.1)

9. Anthranilate phosphoribosyltransferase, EC 2.4.2.18
   Anthranilate + 5-Phospho-alpha-D-ribose 1-diphosphate -> Diphosphate + N-(5-Phospho-D-ribosyl)anthranilate  (cytosol)
   Genes: WP_013744843.1

10. Phosphoribosylanthranilate isomerase (irreversible), EC 5.3.1.24
   N-(5-Phospho-D-ribosyl)anthranilate -> 1-(2-Carboxyphenylamino)-1-deoxy-D-ribulose 5-phosphate  (cytosol)
   Genes: WP_013744842.1

11. Indole-3-glycerol-phosphate synthase, EC 4.1.1.48
   1-(2-Carboxyphenylamino)-1-deoxy-D-ribulose 5-phosphate + H+ -> C'-(3-Indolyl)-glycerol 3-phosphate + CO2 + H2O  (cytosol)
   Genes: WP_013744842.1

12. Tryptophan synthase (indoleglycerol phosphate), EC 4.2.1.20
   C'-(3-Indolyl)-glycerol 3-phosphate + L-Serine -> Glyceraldehyde 3-phosphate + H2O + L-Tryptophan  (cytosol)
   Genes: WP_013744840.1 and WP_013744841.1

13. Tryptophan synthase (indoleglycerol phosphate), EC 4.2.1.20
   C'-(3-Indolyl)-glycerol 3-phosphate -> Glyceraldehyde 3-phosphate + Indole  (cytosol)
   Genes: WP_013744840.1 and WP_013744841.1

14. Tryptophan synthase (indole), EC 4.2.1.20
   Indole + L-Serine -> H2O + L-Tryptophan  (cytosol)
   Genes: WP_013744840.1 and WP_013744841.1

15. Phenylalanine transaminase, EC 2.6.1.9
   2-Oxoglutarate + L-Phenylalanine <-> L-Glutamate + Phenylpyruvate  (cytosol)
   Genes: WP_013746825.1 or WP_013747015.1

16. Tyrosine transaminase, EC 2.6.1.1, 2.6.1.5, 2.6.1.57
   2-Oxoglutarate + L-Tyrosine <-> 3-(4-Hydroxyphenyl)pyruvate + L-Glutamate  (cytosol)
   Genes: WP_013746825.1 or WP_013747015.1

17. Chorismate mutase, EC 5.4.99.5
   Chorismate -> Prephenate  (cytosol)
   Genes: WP_013745004.1 or WP_013746188.1

18. Prephenate dehydrogenase, EC 1.3.1.12
   Nicotinamide adenine dinucleotide + Prephenate -> 3-(4-Hydroxyphenyl)pyruvate + CO2 + Nicotinamide adenine dinucleotide - reduced  (cytosol)
   Genes: WP_013745004.1

19. Prephenate dehydratase, EC 4.2.1.91
   H+ + Prephenate -> CO2 + H2O + Phenylpyruvate  (cytosol)
   Genes: WP_013746188.1

20. Phospho-L-tyrosine phosphatase (periplasmic)
   H2O + Phosphotyrosine -> Phosphate + L-Tyrosine  (periplasm)
   Genes: WP_013746861.1

Genes: WP_013744843.1, WP_013744845.1, WP_013745377.1, WP_013745378.1, WP_013745004.1, WP_013746188.1, WP_013746778.1, WP_013745005.1, WP_013746995.1, WP_013746276.1, WP_013746257.1, WP_013744842.1, WP_013746825.1, WP_013747015.1, WP_013746824.1, WP_013746201.1, WP_013746277.1, WP_013744840.1, WP_013744841.1, WP_013746861.1